Regulon: glysoja_015237 targets
Species: Glycine soja
Database: PlantRegMap
Method: promoter scan with the factor's binding motif, no further support

Genes with the motif in their promoter (380):
glysoja_000848 glysoja_000870 glysoja_000962 glysoja_001166 glysoja_001255 glysoja_001576 glysoja_001685 glysoja_001753 glysoja_001797 glysoja_001937 glysoja_002025 glysoja_002423 glysoja_002544 glysoja_002553 glysoja_002625 glysoja_002690 glysoja_003038 glysoja_003039 glysoja_003074 glysoja_003135 glysoja_003261 glysoja_003270 glysoja_003299 glysoja_004305 glysoja_004364
glysoja_004488 glysoja_004534 glysoja_004582 glysoja_004620 glysoja_004681 glysoja_004706 glysoja_004841 glysoja_004842 glysoja_004936 glysoja_005036 glysoja_005108 glysoja_005415 glysoja_005596 glysoja_005705 glysoja_005751 glysoja_005839 glysoja_006048 glysoja_006135 glysoja_006187 glysoja_006322 glysoja_006339 glysoja_006374 glysoja_006577 glysoja_006599 glysoja_007078
glysoja_007223 glysoja_007512 glysoja_007527 glysoja_007549 glysoja_007597 glysoja_008014 glysoja_008249 glysoja_008365 glysoja_008455 glysoja_008492 glysoja_008570 glysoja_008917 glysoja_008928 glysoja_009136 glysoja_009189 glysoja_009208 glysoja_009514 glysoja_009520 glysoja_009660 glysoja_009724 glysoja_009960 glysoja_009967 glysoja_010510 glysoja_010689 glysoja_010721
glysoja_010833 glysoja_010895 glysoja_010923 glysoja_010989 glysoja_011202 glysoja_011330 glysoja_011643 glysoja_011745 glysoja_011780 glysoja_011865 glysoja_012204 glysoja_012205 glysoja_012336 glysoja_012476 glysoja_012570 glysoja_012631 glysoja_013005 glysoja_013148 glysoja_013234 glysoja_013259 glysoja_013804 glysoja_014079 glysoja_014091 glysoja_014185 glysoja_014435
glysoja_014613 glysoja_014706 glysoja_014964 glysoja_015024 glysoja_015114 glysoja_015159 glysoja_015307 glysoja_015402 glysoja_015562 glysoja_015630 glysoja_015724 glysoja_015982 glysoja_016250 glysoja_016375 glysoja_016376 glysoja_016509 glysoja_016625 glysoja_016743 glysoja_016745 glysoja_016777 glysoja_016778 glysoja_017083 glysoja_017224 glysoja_017268 glysoja_017380
glysoja_017426 glysoja_017602 glysoja_017606 glysoja_017760 glysoja_017810 glysoja_017882 glysoja_017993 glysoja_018090 glysoja_018455 glysoja_018585 glysoja_018586 glysoja_018666 glysoja_018707 glysoja_018723 glysoja_018860 glysoja_018862 glysoja_019058 glysoja_019161 glysoja_019232 glysoja_019331 glysoja_019394 glysoja_019426 glysoja_019452 glysoja_019566 glysoja_019658
glysoja_020226 glysoja_020237 glysoja_020418 glysoja_020553 glysoja_020688 glysoja_020954 glysoja_020960 glysoja_021201 glysoja_021249 glysoja_021286 glysoja_021372 glysoja_021382 glysoja_021385 glysoja_021452 glysoja_021561 glysoja_021928 glysoja_021955 glysoja_022037 glysoja_022045 glysoja_022069 glysoja_022156 glysoja_022180 glysoja_022420 glysoja_022748 glysoja_022922
glysoja_022967 glysoja_023160 glysoja_023182 glysoja_023202 glysoja_023204 glysoja_023238 glysoja_023491 glysoja_023634 glysoja_023762 glysoja_023808 glysoja_023873 glysoja_023992 glysoja_024653 glysoja_024876 glysoja_024992 glysoja_025085 glysoja_025353 glysoja_025514 glysoja_025936 glysoja_026001 glysoja_026278 glysoja_026316 glysoja_026341 glysoja_026501 glysoja_026739
glysoja_027034 glysoja_027409 glysoja_027674 glysoja_027805 glysoja_028233 glysoja_028278 glysoja_028803 glysoja_028891 glysoja_029006 glysoja_029064 glysoja_029066 glysoja_029513 glysoja_029596 glysoja_029611 glysoja_029744 glysoja_030271 glysoja_030339 glysoja_030598 glysoja_030842 glysoja_030843 glysoja_030883 glysoja_030944 glysoja_031079 glysoja_031282 glysoja_031403
glysoja_031430 glysoja_031661 glysoja_031893 glysoja_032067 glysoja_032105 glysoja_032163 glysoja_032273 glysoja_032431 glysoja_032473 glysoja_032595 glysoja_032726 glysoja_032744 glysoja_032860 glysoja_033409 glysoja_033448 glysoja_033499 glysoja_033595 glysoja_033699 glysoja_033894 glysoja_033952 glysoja_034086 glysoja_034355 glysoja_034361 glysoja_034453 glysoja_034553
glysoja_034570 glysoja_034755 glysoja_034837 glysoja_034953 glysoja_034955 glysoja_035045 glysoja_035046 glysoja_035131 glysoja_035179 glysoja_035265 glysoja_035348 glysoja_035455 glysoja_035844 glysoja_035894 glysoja_036017 glysoja_036079 glysoja_036088 glysoja_036247 glysoja_036522 glysoja_036887 glysoja_037151 glysoja_037217 glysoja_037236 glysoja_037510 glysoja_037559
glysoja_037560 glysoja_037582 glysoja_037794 glysoja_037859 glysoja_037904 glysoja_038270 glysoja_038471 glysoja_038757 glysoja_038815 glysoja_038888 glysoja_038892 glysoja_039049 glysoja_039130 glysoja_039270 glysoja_039510 glysoja_039563 glysoja_039706 glysoja_039773 glysoja_039881 glysoja_040153 glysoja_040254 glysoja_040512 glysoja_040539 glysoja_040597 glysoja_040617
glysoja_040743 glysoja_040994 glysoja_041088 glysoja_041110 glysoja_041216 glysoja_041228 glysoja_041391 glysoja_041409 glysoja_041569 glysoja_041576 glysoja_041744 glysoja_041926 glysoja_042142 glysoja_042223 glysoja_042227 glysoja_042409 glysoja_042680 glysoja_042706 glysoja_042858 glysoja_042952 glysoja_042997 glysoja_043196 glysoja_043217 glysoja_043520 glysoja_043584
glysoja_043863 glysoja_043882 glysoja_044026 glysoja_044048 glysoja_044105 glysoja_044125 glysoja_044162 glysoja_044627 glysoja_044649 glysoja_044788 glysoja_045135 glysoja_045166 glysoja_045297 glysoja_045529 glysoja_045748 glysoja_045781 glysoja_045933 glysoja_045953 glysoja_046078 glysoja_046253 glysoja_046259 glysoja_046305 glysoja_046362 glysoja_046363 glysoja_046523
glysoja_046560 glysoja_046601 glysoja_046715 glysoja_046756 glysoja_046822 glysoja_046993 glysoja_047031 glysoja_047068 glysoja_047222 glysoja_047315 glysoja_047373 glysoja_047385 glysoja_047634 glysoja_048111 glysoja_048238 glysoja_048276 glysoja_048295 glysoja_048314 glysoja_048379 glysoja_048439 glysoja_048528 glysoja_048644 glysoja_048708 glysoja_048800 glysoja_048893
glysoja_049200 glysoja_049765 glysoja_050330 glysoja_050331 glysoja_050367
